Tyrosine metabolism in Yersinia pseudotuberculosis IP 31758
Subsystem of AGORA2 Yersinia pseudotuberculosis IP 31758, a genome-scale metabolic model of Yersinia pseudotuberculosis IP 31758, version 2.01. It holds 17 reactions and 28 genes.

reaction | equation | compartment | EC | gene rule | PMID
3, 4-Dihydroxyphenylethyleneglycol:NAD+ Oxidoreductase | 3,4-Dihydroxymandelaldehyde + H+ + NADH <=> 3,4-Dihydroxyphenylethyleneglycol + NAD+ | cytosol | 1.1.1.1 | EL213_RS01195 or YPSIP31758_RS11125 or EL213_RS07395 | -
3-Hydroxyphenylacetate,NADH:oxygen oxidoreductase (3-hydroxylating) | 3-Hydroxyphenylacetate + H+ + NADH + O2 => (3,4-dihydroxyphenyl)acetate + H2O + NAD+ | cytosol | 1.14.13.3 | YPSIP31758_RS13075 | -
3,4-dihydroxyphenylacetate 2,3-dioxygenase | (3,4-dihydroxyphenyl)acetate + O2 => 5-Carboxymethyl-2-hydroxymuconate semialdehyde + H+ | cytosol | 1.13.11.15 | (YPSIP31758_RS13100 or hpaD) or (YPSIP31758_RS13100 or hpaD) | -
4 carboxy 2 hydroxymuconate 6 semialdehyde dehydrogenase | 5-Carboxymethyl-2-hydroxymuconate semialdehyde + H2O + NAD+ => 5-Carboxymethyl-2-hydroxymuconate + 2 H+ + NADH | cytosol | 1.1.1.312 | YPSIP31758_RS13105 or WP_012105298.1 | -
5 carboxymethyl 2 hydroxymuconate delta isomerase | 5-Carboxymethyl-2-hydroxymuconate <=> 5-Carboxy-2-oxohept-3-enedioate | cytosol | 5.3.3.10 | YPSIP31758_RS13095 | -
5 carboxy 2 oxohept 3 enedioate decarboxylation | 5-Carboxy-2-oxohept-3-enedioate + H+ => 2-Hydroxyhepta-2-4-dienedioate + CO2 | cytosol | 4.1.1.68 | YPSIP31758_RS13115 or YPSIP31758_RS13110 | -
2-hydroxyhepta-2,4-diene-1,7-dioate isomerase | 2-Hydroxyhepta-2-4-dienedioate <=> 2-Oxohept-3-ene-1,7-dioate | cytosol | 4.1.1.68 | YPSIP31758_RS13115 or WP_002214882.1 or EL213_RS11800 or YPSIP31758_RS13110 | -
2-oxo-hept-3-ene-1,7-dioate hydratase | 2-Oxohept-3-ene-1,7-dioate + H2O => 2,4-Dihydroxyhept-2-enedioate | cytosol | 4.2.1.- | hpaH or YPSIP31758_RS13090 | -
2,4-dihydroxyhept-2-ene-1,7-dioic acid aldolase | 2,4-Dihydroxyhept-2-enedioate => Pyruvate + Succinic semialdehyde | cytosol | 4.1.2.52 | YPSIP31758_RS13085 or hpaI | -
Arogenate dehydrogenase (NAD+) | L-Arogenate + NAD+ <=> CO2 + NADH + L-tyrosine | cytosol | 1.3.1.43 | 349747.9.3708_10_23.peg | -
2-iminoacetate synthase | S-Adenosyl-L-methionine + NADPH + L-tyrosine <=> 5-Deoxyadenosine + H+ + Iminoglycine + L-methionine + NADP+ + p-Cresol | cytosol | - | 349747.9.4396.peg | -
Tyrosine Transaminase | 2-Oxoglutarate + L-tyrosine <=> 3-(4-hydroxyphenyl)pyruvate + L-glutamate | cytosol | 2.6.1.1, 2.6.1.5, 2.6.1.57, 2.6.1.9 | 349747.9.2848_20.peg or 349747.9.2995_21.peg or 349747.9.4297_16.peg or 349747.9.781_21.peg | -
4-Hydroxyphenylpyruvate:oxygen oxidoreductase (decarboxylating) | 2 3-(4-hydroxyphenyl)pyruvate + O2 => 2 4-hydroxyphenylacetate + 2 CO2 | cytosol | - | WP_002211361.1 | -
4-hydroxyphenylacetate,nadh[c]:oxygen oxidoreductase (3-hydroxylating) | 4-hydroxyphenylacetate + H+ + NADH + O2 => (3,4-dihydroxyphenyl)acetate + H2O + NAD+ | cytosol | 1.14.13.3 | YPSIP31758_RS13075 | -
3-Maleylpyruvate cis-trans-isomerase | Maleylpyruvate <=> 3-Fumarylpyruvate | cytosol | - | ppiD or WP_012105868.1 | -
prephenate dehydrogenase | NAD+ + Prephenate => 3-(4-hydroxyphenyl)pyruvate + CO2 + NADH | cytosol | 1.3.1.12 | 349747.9.3708_10_23.peg | -
PrephenateNADP+ oxidoreductase(decarboxylating) | NADP+ + Prephenate => 3-(4-hydroxyphenyl)pyruvate + CO2 + NADPH | cytosol | 1.3.1.13 | YPSIP31758_RS17450 or priC | -